Ergosterol biosynthesis in Athelia psychrophila

Class: Steroid metabolism. Proteins placed by automatic annotation (unreviewed entries).

Other members. Genes: FIBSPDRAFT_728614 (A0A166RRC3), FIBSPDRAFT_728601 (A0A166RRY5)
